Galactose metabolism in unclassified Ruminococcaceae (metagenomic species pangenome msp_1039)
Subsystem of Gut microbiome atlas model msp_1039, a genome-scale metabolic model of unclassified Ruminococcaceae (metagenomic species pangenome msp_1039). It holds 18 reactions.
The model file names no subsystems; reactions are grouped by the subsystem or pathway that their identifiers have in BiGG, VMH, KEGG or MetaCyc, so a group may be only a fragment of its pathway.

- UDP-glucose <-> UDP-galactose in the cytosol. UDPglucose 4-epimerase (EC 5.1.3.2), no gene assigned.
- UDP-glucose + D-Galactose 1-phosphate <-> UDP-galactose + Glucose-1-phosphate in the cytosol. UDPglucose:alpha-D-galactose-1-phosphate uridylyltransferase (EC 2.7.7.12), no gene assigned.
- H2O + Galactosylglycerol -> Glycerol + Galactose in the cytosol. Galactosylglycerol galactohydrolase (EC 3.2.1.22), no gene assigned.
- H2O + O2 + Galactose -> H2O2 + H+ + D-Galactonate in the cytosol. D-Galactose:oxygen 6-oxidoreductase (EC 1.1.3.9), no gene assigned.
- H2O + Galactinol -> Galactose + L-Inositol in the cytosol. 1-alpha-D-Galactosyl-myo-inositol galactohydrolase (EC 3.2.1.22), no gene assigned.
- H2O + Epimelibiose -> Galactose + D-Mannose in the cytosol. Epimelibiose galactohydrolase (EC 3.2.1.22), no gene assigned.
- H2O + Melibiitol -> Galactose + Sorbitol in the cytosol. Melibiitol galactohydrolase (EC 3.2.1.22), no gene assigned.
- ATP + D-Tagatose 6-phosphate -> ADP + D-Tagatose 1,6-biphosphate in the cytosol. ATP:D-tagatose-6-phosphate 1-phosphotransferase (EC 2.7.1.11, 2.7.1.144, 2.7.1.145, 2.7.1.56), no gene assigned.
- ITP + D-Tagatose 6-phosphate <-> IDP + D-Tagatose 1,6-biphosphate in the cytosol. ITP:D-Tagatose 6-phosphate 1-phosphotransferase (EC 2.7.1.11), no gene assigned.
- CTP + D-Tagatose 6-phosphate -> CDP + D-Tagatose 1,6-biphosphate in the cytosol. CTP:D-Tagatose 6-phosphate 1-phosphotransferase (EC 2.7.1.11), no gene assigned.
- UTP + D-Tagatose 6-phosphate -> UDP + D-Tagatose 1,6-biphosphate in the cytosol. UTP:D-Tagatose 6-phosphate 1-phosphotransferase (EC 2.7.1.11), no gene assigned.
- H2O + Stachyose -> Galactose + Melitose in the cytosol. a-galactosidase (stachyose) (EC 3.2.1.22), no gene assigned.
- H2O + Melitose -> Sucrose + Galactose in the cytosol. Raffinose galactohydrolase (EC 3.2.1.22), no gene assigned.
- H2O + Sucrose -> D-Glucose + D-Fructose in the cytosol. alpha-D-Glucoside glucohydrolase (EC 3.2.1.20, 3.2.1.26, 3.2.1.48), no gene assigned.
- H2O + Melitose -> D-Fructose + Melibiose in the cytosol. Raffinose fructohydrolase (EC 3.2.1.26), no gene assigned.
- H2O + Melibiose -> D-Glucose + Galactose in the cytosol. alpha-D-Glucoside glucohydrolase (EC 3.2.1.20, 3.2.1.22), no gene assigned.
- H2O + Stachyose -> D-Fructose + Manninotriose in the cytosol. Stachyose fructohydrolase (EC 3.2.1.26), no gene assigned.
- H2O + Manninotriose -> Galactose + Melibiose in the cytosol. rxn03838 (EC 3.2.1.22), no gene assigned.